RNA biosynthesis > transcriptional regulation > C2C2 transcription factor superfamily
Zoysia japonica ssp. nagirizaki, MapMan bin assignment (PLAZA 5.0)

Identifier: 15.5.1
Parent bin: RNA biosynthesis > transcriptional regulation
Child terms with annotated genes: RNA biosynthesis > transcriptional regulation > C2C2 transcription factor superfamily > transcription factor (BBX-DBB) (12); RNA biosynthesis > transcriptional regulation > C2C2 transcription factor superfamily > transcription factor (BBX-CO) (14); RNA biosynthesis > transcriptional regulation > C2C2 transcription factor superfamily > GATA trancription factor families (29); RNA biosynthesis > transcriptional regulation > C2C2 transcription factor superfamily > transcription factor (YABBY) (10); RNA biosynthesis > transcriptional regulation > C2C2 transcription factor superfamily > transcription factor (DOF) (47)

RNA biosynthesis > transcriptional regulation > C2C2 transcription factor superfamily > transcription factor (BBX-DBB) (12):
- Zjn_sc00004.1.g05770.1.am.mk
- Zjn_sc00007.1.g10860.1.sm.mkhc
- Zjn_sc00008.1.g00850.1.am.mk
- Zjn_sc00016.1.g02440.1.am.mk
- Zjn_sc00017.1.g01440.1.sm.mkhc
- Zjn_sc00022.1.g07200.1.sm.mk
- Zjn_sc00026.1.g01640.1.sm.mk
- Zjn_sc00037.1.g02130.1.sm.mkhc
- Zjn_sc00043.1.g03500.1.sm.mkhc
- Zjn_sc00056.1.g01120.1.am.mk
- Zjn_sc00068.1.g02980.1.am.mkhc
- Zjn_sc00122.1.g00790.1.am.mkhc

RNA biosynthesis > transcriptional regulation > C2C2 transcription factor superfamily > transcription factor (BBX-CO) (14):
- Zjn_sc00093.1.g00870.1.am.mk
- Zjn_sc00007.1.g05830.1.am.mk
- Zjn_sc00093.1.g01210.1.sm.mk
- Zjn_sc02161.1.g00010.1.am.mk
- Zjn_sc00003.1.g00590.1.sm.mkhc
- Zjn_sc00131.1.g00610.1.am.mk
- Zjn_sc00014.1.g01840.1.sm.mk
- Zjn_sc00022.1.g02710.1.am.mkhc
- Zjn_sc00131.1.g00960.1.sm.mk
- Zjn_sc00007.1.g06340.1.am.mkhc
- Zjn_sc00161.1.g00330.1.sm.mkhc
- Zjn_sc00056.1.g01460.1.am.mk
- Zjn_sc00004.1.g03470.1.sm.mkhc
- Zjn_sc00013.1.g01920.1.sm.mk

RNA biosynthesis > transcriptional regulation > C2C2 transcription factor superfamily > GATA trancription factor families (29):
- Zjn_sc00002.1.g17540.1.am.mk
- Zjn_sc00004.1.g06220.1.sm.mkhc
- Zjn_sc00008.1.g01490.1.sm.mkhc
- Zjn_sc00008.1.g06740.1.am.mk
- Zjn_sc00009.1.g00060.1.sm.mk
- Zjn_sc00011.1.g03120.1.sm.mkhc
- Zjn_sc00012.1.g00810.1.am.mk
- Zjn_sc00013.1.g00460.1.am.mkhc
- Zjn_sc00013.1.g09340.1.sm.mkhc
- Zjn_sc00014.1.g00450.1.sm.mkhc
- Zjn_sc00016.1.g04030.1.sm.mkhc
- Zjn_sc00027.1.g01480.1.am.mk
- Zjn_sc00027.1.g04190.1.am.mk
- Zjn_sc00028.1.g01530.1.am.mk
- Zjn_sc00029.1.g01130.1.am.mk
- Zjn_sc00029.1.g05600.1.sm.mkhc
- Zjn_sc00031.1.g02920.1.am.mk
- Zjn_sc00031.1.g02930.1.am.mk
- Zjn_sc00034.1.g00090.1.sm.mk
- Zjn_sc00044.1.g01760.1.sm.mkhc
- Zjn_sc00053.1.g02050.1.sm.mkhc
- Zjn_sc00056.1.g03860.1.am.mkhc
- Zjn_sc00068.1.g02120.1.sm.mkhc
- Zjn_sc00069.1.g03010.1.am.mk
- Zjn_sc00078.1.g00540.1.am.mk
- Zjn_sc00097.1.g00920.1.am.mk
- Zjn_sc00102.1.g00120.1.am.mk
- Zjn_sc00105.1.g00530.1.sm.mkhc
- Zjn_sc01906.1.g00010.1.am.mk

RNA biosynthesis > transcriptional regulation > C2C2 transcription factor superfamily > transcription factor (YABBY) (10):
- Zjn_sc00002.1.g10250.1.am.mk
- Zjn_sc00003.1.g08170.1.am.mk
- Zjn_sc00008.1.g10410.1.sm.mk
- Zjn_sc00022.1.g07470.1.sm.mk
- Zjn_sc00056.1.g03470.1.sm.mk
- Zjn_sc00065.1.g00770.1.cf.mkhc
- Zjn_sc00088.1.g00850.1.sm.mkhc
- Zjn_sc00092.1.g01850.1.am.mk
- Zjn_sc00092.1.g01860.1.am.mk
- Zjn_sc00105.1.g00730.1.sm.mkhc

RNA biosynthesis > transcriptional regulation > C2C2 transcription factor superfamily > transcription factor (DOF) (47):
- Zjn_sc03741.1.g00010.1.am.mk
- Zjn_sc00002.1.g05520.1.sm.mk
- Zjn_sc00002.1.g06270.1.am.mk
- Zjn_sc00065.1.g02330.1.am.mk
- Zjn_sc00209.1.g00400.1.sm.mk
- Zjn_sc00014.1.g08710.1.am.mk
- Zjn_sc00128.1.g00870.1.am.mk
- Zjn_sc00034.1.g05970.1.am.mk
- Zjn_sc04161.1.g00010.1.am.mk
- Zjn_sc00004.1.g13590.1.sm.mkhc
- Zjn_sc00002.1.g13250.1.am.mkhc
- Zjn_sc00001.1.g08980.1.am.mk
- Zjn_sc00007.1.g09430.1.sm.mkhc
- Zjn_sc00004.1.g07490.1.sm.mkhc
- Zjn_sc00022.1.g02620.1.am.mk
- Zjn_sc00038.1.g03420.1.am.mk
- Zjn_sc00101.1.g00230.1.am.mk
- Zjn_sc00088.1.g02400.1.am.mk
- Zjn_sc00033.1.g01800.1.am.mk
- Zjn_sc00019.1.g02130.1.am.mk
- Zjn_sc00025.1.g03190.1.sm.mk
- Zjn_sc00022.1.g03830.1.sm.mkhc
- Zjn_sc00147.1.g00190.1.am.mk
- Zjn_sc00003.1.g11150.1.sm.mkhc
- Zjn_sc00011.1.g07300.1.am.mk
- Zjn_sc00254.1.g00100.1.sm.mk
- Zjn_sc00040.1.g00310.1.am.mk
- Zjn_sc00012.1.g05400.1.sm.mk
- Zjn_sc00015.1.g04550.1.am.mk
- Zjn_sc00100.1.g00580.1.am.mkhc
- Zjn_sc00005.1.g09550.1.sm.mk
- Zjn_sc00013.1.g08610.1.am.mk
- Zjn_sc00013.1.g05350.1.am.mk
- Zjn_sc00003.1.g04110.1.sm.mk
- Zjn_sc00005.1.g03420.1.sm.mk
- Zjn_sc00019.1.g00530.1.am.mk
- Zjn_sc00101.1.g00220.1.am.mk
- Zjn_sc00009.1.g11370.1.am.mk
- Zjn_sc00023.1.g00380.1.sm.mkhc
- Zjn_sc00003.1.g04810.1.am.mk
- Zjn_sc00014.1.g05440.1.sm.mk
- Zjn_sc00018.1.g02650.1.am.mk
- Zjn_sc00016.1.g06070.1.am.mk
- Zjn_sc00022.1.g05790.1.am.mkhc
- Zjn_sc00086.1.g00610.1.am.mkhc
- Zjn_sc00060.1.g00770.1.am.mk
- Zjn_sc00039.1.g00260.1.sm.mk
